Pyridoxal 5'-phosphate biosynthesis in Cellulomonas composti

Class: Cofactor biosynthesis. Proteins placed by automatic annotation (unreviewed entries).

Member: pyridoxal 5'-phosphate synthase (glutamine hydrolyzing) (EC 4.3.3.6). Genes: pdxS (CCO02nite_03300, A0A511J6N2)
  aldehydo-D-ribose 5-phosphate + D-glyceraldehyde 3-phosphate + L-glutamine = pyridoxal 5'-phosphate + L-glutamate + phosphate + 3 H2O + H(+) [RHEA:31507]
Member: pyridoxal 5'-phosphate synthase (glutamine hydrolyzing) (EC 4.3.3.6); glutaminase (EC 3.5.1.2). Genes: pdxT (CCO02nite_03260, A0A511J6P7)
  aldehydo-D-ribose 5-phosphate + D-glyceraldehyde 3-phosphate + L-glutamine = pyridoxal 5'-phosphate + L-glutamate + phosphate + 3 H2O + H(+) [RHEA:31507]
  L-glutamine + H2O = L-glutamate + NH4(+) [RHEA:15889]
